Organism: Dioscorea dumetorum
Source: MapMan bin assignment (PLAZA 5.0)

Genes assigned to this bin (3):
- DDU473G0170
- DDU501G0028
- DDU775G0329

MapMan bin: Phytohormone action > signalling peptides > CRP (cysteine-rich-peptide) category > RALF/RALFL-peptide activity > receptor CrRLK1L chaperone (LLG)
Identifier: 11.10.2.4.3
Parent bin: Phytohormone action > signalling peptides > CRP (cysteine-rich-peptide) category > RALF/RALFL-peptide activity
